Valine, leucine, and isoleucine metabolism in Bartonella grahamii as4aup
Subsystem of EMBL GEMs Bartonella grahamii as4aup, a genome-scale metabolic model of Bartonella grahamii as4aup. It holds 10 reactions and 4 genes.
The model file names no subsystems; reactions are grouped by the subsystem or pathway that their identifiers have in BiGG, VMH, KEGG or MetaCyc, so a group may be only a fragment of its pathway.

1. Acetolactate synthase, EC 2.2.1.6
   H+ + 2 Pyruvate -> (S)-2-Acetolactate + CO2  (cytosol)

2. Ketol-acid reductoisomerase (2,3-dihydroxy-3-methylbutanoate), EC 1.1.1.86
   (R)-2,3-Dihydroxy-3-methylbutanoate + NADP+ <-> (S)-2-Acetolactate + H+ + NADPH  (cytosol)
   Genes: WP_015856608.1

3. Dihydroxy-acid dehydratase (2,3-dihydroxy-3-methylbutanoate), EC 4.2.1.9
   (R)-2,3-Dihydroxy-3-methylbutanoate -> 3-Methyl-2-oxobutanoate + H2O  (cytosol)
   Genes: WP_012754520.1

4. Valine transaminase, EC 2.6.1.6
   2-Oxoglutarate + L-Valine <-> 3-Methyl-2-oxobutanoate + L-Glutamate  (cytosol)
   Genes: WP_015856515.1

5. Isoleucine transaminase, EC 2.6.1.42
   2-Oxoglutarate + L-Isoleucine <-> (S)-3-Methyl-2-oxopentanoate + L-Glutamate  (cytosol)
   Genes: WP_015856515.1

6. Leucine transaminase, EC 2.6.1.67
   2-Oxoglutarate + L-Leucine <-> 4-Methyl-2-oxopentanoate + L-Glutamate  (cytosol)
   Genes: WP_015856515.1

7. L-threonine deaminase, EC 4.3.1.19
   L-Threonine -> 2-Oxobutanoate + Ammonium  (cytosol)
   Genes: WP_026500531.1

8. 2-aceto-2-hydroxybutanoate synthase, EC 2.2.1.6
   2-Oxobutanoate + H+ + Pyruvate -> (S)-2-Aceto-2-hydroxybutanoate + CO2  (cytosol)

9. Ketol-acid reductoisomerase (2-Acetolactate), EC 1.1.1.86
   (S)-2-Aceto-2-hydroxybutanoate + H+ + NADPH <-> (R)-2,3-Dihydroxy-3-methylpentanoate + NADP+  (cytosol)
   Genes: WP_015856608.1

10. Dihydroxy-acid dehydratase (2,3-dihydroxy-3-methylpentanoate), EC 4.2.1.9
   (R)-2,3-Dihydroxy-3-methylpentanoate -> (S)-3-Methyl-2-oxopentanoate + H2O  (cytosol)
   Genes: WP_012754520.1